A KEGG organism pathway
Organism: Maricurvus nonylphenolicus (Prokaryotes > Bacteria > other Gammaproteobacteria > Maricurvus)
Genes are placed on KEGG's reference pathway by orthology. The organism may not use every step.
Only part of this genome's gene assignments is listed here.

Reactions:
* L-Tyrosine => L-Tyrosyl-tRNA(Tyr). ATP + L-Tyrosine + tRNA(Tyr) <=> AMP + Diphosphate + L-Tyrosyl-tRNA(Tyr) (R02918, EC 6.1.1.1). Catalysed by tyrosyl-tRNA synthetase: tyrS (R50073_03580).
* L-Alanine => L-Alanyl-tRNA. ATP + L-Alanine + tRNA(Ala) <=> AMP + Diphosphate + L-Alanyl-tRNA (R03038, EC 6.1.1.7). Catalysed by alanyl-tRNA synthetase: alaS (R50073_32100).
* L-Arginine => L-Arginyl-tRNA(Arg). ATP + L-Arginine + tRNA(Arg) <=> AMP + Diphosphate + L-Arginyl-tRNA(Arg) (R03646, EC 6.1.1.19). Catalysed by arginyl-tRNA synthetase: argS (R50073_40290).
* L-Asparaginyl-tRNA(Asn) => L-Aspartyl-tRNA(Asn). L-Asparaginyl-tRNA(Asn) + L-Glutamate + Orthophosphate + ADP <=> L-Aspartyl-tRNA(Asn) + L-Glutamine + ATP + H2O (R04212, EC 6.3.5.6). Catalysed by aspartyl-tRNA(Asn)/glutamyl-tRNA(Gln) amidotransferase subunit B: gatB (R50073_11230); aspartyl-tRNA(Asn)/glutamyl-tRNA(Gln) amidotransferase subunit C: gatC (R50073_11250).
* L-Cysteine => L-Cysteinyl-tRNA(Cys). ATP + L-Cysteine + tRNA(Cys) <=> AMP + Diphosphate + L-Cysteinyl-tRNA(Cys) (R03650, EC 6.1.1.16). Catalysed by cysteinyl-tRNA synthetase: cysS (R50073_22280).
* L-Glutamine => Glutaminyl-tRNA. ATP + L-Glutamine + tRNA(Gln) <=> AMP + Diphosphate + Glutaminyl-tRNA (R03652, EC 6.1.1.18). Catalysed by glutaminyl-tRNA synthetase: R50073_22270.
* Glutaminyl-tRNA => L-Glutamyl-tRNA(Gln). Glutaminyl-tRNA + L-Glutamate + Orthophosphate + ADP <=> L-Glutamyl-tRNA(Gln) + L-Glutamine + ATP + H2O (R03905, EC 6.3.5.7). Catalysed by aspartyl-tRNA(Asn)/glutamyl-tRNA(Gln) amidotransferase subunit B: gatB; aspartyl-tRNA(Asn)/glutamyl-tRNA(Gln) amidotransferase subunit C: gatC.
* Glycine => Glycyl-tRNA(Gly). ATP + Glycine + tRNA(Gly) <=> AMP + Diphosphate + Glycyl-tRNA(Gly) (R03654, EC 6.1.1.14). Catalysed by glycyl-tRNA synthetase alpha chain: glyQ (R50073_00090); glycyl-tRNA synthetase beta chain: glyS (R50073_00080).
* L-Histidine => L-Histidyl-tRNA(His). ATP + L-Histidine + tRNA(His) <=> AMP + Diphosphate + L-Histidyl-tRNA(His) (R03655, EC 6.1.1.21). Catalysed by histidyl-tRNA synthetase: hisS (R50073_20490).
* L-Isoleucine => L-Isoleucyl-tRNA(Ile). ATP + L-Isoleucine + tRNA(Ile) <=> AMP + Diphosphate + L-Isoleucyl-tRNA(Ile) (R03656, EC 6.1.1.5). Catalysed by isoleucyl-tRNA synthetase: ileS (R50073_05150).
* L-Leucine => L-Leucyl-tRNA. ATP + L-Leucine + tRNA(Leu) <=> AMP + Diphosphate + L-Leucyl-tRNA (R03657, EC 6.1.1.4). Catalysed by leucyl-tRNA synthetase: leuS (R50073_34410).
* L-Lysine => L-Lysyl-tRNA. ATP + L-Lysine + tRNA(Lys) <=> AMP + Diphosphate + L-Lysyl-tRNA (R03658, EC 6.1.1.6). Catalysed by lysyl-tRNA synthetase, class II: lysS (R50073_18860).
* L-Methionine => L-Methionyl-tRNA. ATP + L-Methionine + tRNA(Met) <=> AMP + Diphosphate + L-Methionyl-tRNA (R03659, EC 6.1.1.10). Catalysed by methionyl-tRNA synthetase: metG (R50073_37810).
* L-Methionyl-tRNA + 10-Formyltetrahydrofolate <=> Tetrahydrofolate + N-Formylmethionyl-tRNA (R03940, EC 2.1.2.9). Catalysed by methionyl-tRNA formyltransferase: fmt (R50073_00140).
* L-Phenylalanine => L-Phenylalanyl-tRNA(Phe). ATP + L-Phenylalanine + tRNA(Phe) <=> AMP + Diphosphate + L-Phenylalanyl-tRNA(Phe) (R03660, EC 6.1.1.20). Catalysed by phenylalanyl-tRNA synthetase alpha chain: pheS (R50073_26560); phenylalanyl-tRNA synthetase beta chain: pheT (R50073_26550).
* L-Proline => L-Prolyl-tRNA(Pro). ATP + L-Proline + tRNA(Pro) <=> AMP + Diphosphate + L-Prolyl-tRNA(Pro) (R03661, EC 6.1.1.15). Catalysed by prolyl-tRNA synthetase: R50073_33760.
* L-Serine => L-Seryl-tRNA(Ser). ATP + L-Serine + tRNA(Ser) <=> AMP + Diphosphate + L-Seryl-tRNA(Ser) (R03662, EC 6.1.1.11). Catalysed by seryl-tRNA synthetase: serS (R50073_23890).
* L-Threonine => L-Threonyl-tRNA(Thr). ATP + L-Threonine + tRNA(Thr) <=> AMP + Diphosphate + L-Threonyl-tRNA(Thr) (R03663, EC 6.1.1.3). Catalysed by threonyl-tRNA synthetase: thrS_1 (R50073_26600), thrS_2 (R50073_39210).
* L-Tryptophan => L-Tryptophanyl-tRNA(Trp). ATP + L-Tryptophan + tRNA(Trp) <=> AMP + Diphosphate + L-Tryptophanyl-tRNA(Trp) (R03664, EC 6.1.1.2). Catalysed by tryptophanyl-tRNA synthetase: trpS (R50073_29480).
* L-Aspartate => L-Aspartyl-tRNA(Asp). tRNA(Asp) + L-Aspartate + ATP <=> L-Aspartyl-tRNA(Asp) + Diphosphate + AMP (R05577, EC 6.1.1.12). Catalysed by aspartyl-tRNA synthetase: aspS (R50073_33700).
* L-Glutamate => L-Glutamyl-tRNA(Glu). tRNA(Glu) + L-Glutamate + ATP <=> L-Glutamyl-tRNA(Glu) + Diphosphate + AMP (R05578, EC 6.1.1.17). Catalysed by glutamyl-tRNA synthetase: gltX (R50073_16010).
* L-Serine => L-Seryl-tRNA(Sec). ATP + L-Serine + tRNA(Sec) <=> AMP + Diphosphate + L-Seryl-tRNA(Sec) (R08218, EC 6.1.1.11). Catalysed by seryl-tRNA synthetase: serS.

Other genes on the map:
* R50073_t00040: tRNA-Tyr [K14236]

Name of this pathway: Aminoacyl-tRNA biosynthesis - Maricurvus nonylphenolicus
KEGG pathway mny00970
Class: Genetic Information Processing > Translation
